Aeromonas caviae BC11
=====================

Carbohydrate-active enzymes of this genome, by CAZy family (locus or protein name [GenBank protein]).
Taxonomy ID: 648
Lineage: cellular organisms; Bacteria; Pseudomonadati; Pseudomonadota; Gammaproteobacteria; Aeromonadales; Aeromonadaceae; Aeromonas
Glycoside Hydrolases (GH) in 42 proteins; GlycosylTransferases (GT) in 32 proteins; Carbohydrate Esterases (CE) in 2 proteins; Auxiliary Activitys (AA) in 1 proteins; Carbohydrate-Binding Modules (CBM) in 14 proteins

GH1 (3): NRL09_08865 [WAF82735.1]; NRL09_11455 [WAF79322.1]; NRL09_12005 [WAF79424.1]
GH2 (2): NRL09_20580 (EbgA) [WAF80964.1]; NRL09_00945 [WAF81284.1]
GH3 (1): NRL09_11435 [WAF79318.1]
GH8 (1): NRL09_17840 (BcsZ) [WAF80472.1]
GH9 (1): NRL09_15220 [WAF80013.1]
GH13 (5): NRL09_03390 [WAF81724.1]; NRL09_01945 [WAF81458.1]; NRL09_02470 (TreC) [WAF81554.1]; NRL09_11885 [WAF79404.1]; NRL09_05205 [WAF82067.1]
GH18+CBM5+CBM5 (1): NRL09_04255 [WAF81889.1]
GH19 (1): NRL09_09905 (fragment) [WAF82908.1]
GH20 (2): NRL09_14365 [WAF79854.1]; NRL09_15230 [WAF80015.1]
GH23 (7): NRL09_08550 (MltF) [WAF82679.1]; NRL09_09460 [WAF82832.1]; NRL09_05625 [WAF83079.1]; NRL09_04165 [WAF81873.1]; NRL09_02715 (MltC) [WAF81596.1]; NRL09_14215 [WAF83138.1]; NRL09_19765 [WAF80818.1]
GH23+CBM50+CBM50+CBM50 (1): NRL09_14185 [WAF83137.1]
GH32 (1): NRL09_06395 [WAF82279.1]
GH36 (1): NRL09_12630 [WAF79543.1]
GH63 (1): NRL09_15310 (YgjK) [WAF80031.1]
GH73 (1): NRL09_07225 (FlgJ) [WAF82435.1]
GH77 (1): NRL09_17600 (MalQ) [WAF80433.1]
GH84 (1): NRL09_14615 [WAF79903.1]
GH102 (1): NRL09_10005 (MltA) [WAF82925.1]
GH103 (3): NRL09_14300 (MltB) [WAF79842.1]; NRL09_11240 [WAF79286.1]; NRL09_16025 (MltB) [WAF80156.1]
GHnc (2): NRL09_18165 [WAF80530.1]; NRL09_10665 (MltG) [WAF79179.1]
GT1 (1): NRL09_03840 [WAF81809.1]
GT2 (7): NRL09_06950 [WAF82383.1]; NRL09_05220 [WAF82070.1]; NRL09_04170 [WAF81874.1]; NRL09_00460 [WAF81195.1]; NRL09_06985 [WAF82390.1]; NRL09_17850 (BcsA) (fragment) [WAF80474.1]; NRL09_06945 [WAF82382.1]
GT4 (2): NRL09_06960 [WAF82385.1]; NRL09_21195 [WAF81063.1]
GT5 (1): NRL09_02650 (GlgA) [WAF81584.1]
GT9 (5): NRL09_21165 [WAF81058.1]; NRL09_00455 [WAF81194.1]; NRL09_21160 [WAF81057.1]; NRL09_00175 [WAF81147.1]; NRL09_00465 (WaaF) [WAF81196.1]
GT19 (1): NRL09_05105 (LpxB) [WAF82049.1]
GT25 (1): NRL09_21175 [WAF81060.1]
GT28 (1): NRL09_19020 (MurG) [WAF80678.1]
GT30 (1): NRL09_00470 (WaaA) [WAF81197.1]
GT35 (1): NRL09_09565 [WAF82850.1]
GT51 (5): NRL09_15705 [WAF80098.1]; NRL09_11270 (MtgA) [WAF83112.1]; NRL09_13545 (PbpC) [WAF79705.1]; NRL09_03670 (MrcB) [WAF81779.1]; NRL09_01605 (fragment) [WAF81399.1]
GT104 (1): NRL09_15855 (EarP) [WAF80125.1]
GT119 (2): NRL09_19025 (FtsW) [WAF80679.1]; NRL09_16020 (RodA) [WAF80155.1]
GT121 (1): NRL09_21180 [WAF81061.1]
GTnc (2): NRL09_05210 [WAF82068.1]; NRL09_13435 (fragment) [WAF79687.1]
CE9 (1): NRL09_14380 (NagA) [WAF79857.1]
CE11 (1): NRL09_18995 (LpxC) [WAF80674.1]
AA10+CBM73 (1): NRL09_17935 (GbpA) [WAF80491.1]
CBM34+GH13 (1): NRL09_00675 (MalZ) [WAF81236.1]
CBM41+CBM48+GH13 (1): NRL09_17815 (PulA) [WAF80467.1]
CBM48+GH13 (2): NRL09_17590 (GlgX) [WAF80431.1]; NRL09_17595 (GlgB) [WAF80432.1]
CBM50 (2): NRL09_20305 [WAF80915.1]; NRL09_04025 [WAF81846.1]
CBM50+CBM50 (1): NRL09_03345 [WAF81716.1]
CBM73+GH18+CBM5 (1): NRL09_16725 [WAF83157.1]
CBMnc (1): NRL09_00140 [WAF81140.1]